Hydrogen sulfide biosynthesis in Paenibacillus lautus

Class: Sulfur metabolism. Proteins placed by automatic annotation (unreviewed entries).

Sub-pathway: sulfite from sulfate
Step 1 of 3: sulfate adenylyltransferase (EC 2.7.7.4). Genes: sat (D5F53_01325, A0A385TBV2)
  sulfate + ATP + H(+) = adenosine 5'-phosphosulfate + diphosphate [RHEA:18133]

Sub-pathway: hydrogen sulfide from sulfite (NADPH route)
Step 1 of 1: assimilatory sulfite reductase (NADPH) (EC 1.8.1.2). Genes: cysI (D5F53_11605, A0A385TH51)
  hydrogen sulfide + 3 NADP(+) + 3 H2O = sulfite + 3 NADPH + 4 H(+) [RHEA:13801]
